Transport reactions in Caenorhabditis elegans (part 20 of 20)
Subsystem of Worm-GEM, a genome-scale metabolic model of Caenorhabditis elegans, version 2.1.0. It holds 3801 reactions and 274 genes.

3655. transport of serotonin (cytosol to extracellular)
   serotonin [cytosol] <=> serotonin [extracellular]
   Genes: oct-1 or T22F7.1
   Evidence: PMID 12883891

3656. transport of serotonin (cytosol to extracellular)
   2 K+ [cytosol] + 2 Na+ [extracellular] + serotonin [extracellular] => 2 K+ [extracellular] + 2 Na+ [cytosol] + serotonin [cytosol]
   Genes: mod-5

3657. transport of serotonin (cytosol to extracellular)
   Na+ [extracellular] + serotonin [extracellular] => Na+ [cytosol] + serotonin [cytosol]

3658. transport of LTD4 (cytosol to extracellular)
   LTD4 [cytosol] <=> LTD4 [extracellular]
   Evidence: PMID 12883891, 12856180, 11023036, 1554704, 18021224, 4553030, 793184, 8725559, 8781017, 12739169

3659. transport of thromboxane B2 (cytosol to extracellular)
   thromboxane B2 [cytosol] <=> thromboxane B2 [extracellular]
   Genes: oat-1
   Evidence: PMID 12883891, 12856180, 11023036, 1554704, 18021224, 4553030, 793184, 8725559, 8781017, 12739169

3660. transport of leukotriene A4 (cytosol to extracellular)
   leukotriene A4 [cytosol] <=> leukotriene A4 [extracellular]
   Genes: oat-1
   Evidence: PMID 12883891, 12856180, 11023036, 1554704, 18021224, 4553030, 793184, 8725559, 8781017, 12739169

3661. transport of leukotriene B4 (cytosol to extracellular)
   leukotriene B4 [cytosol] <=> leukotriene B4 [extracellular]
   Genes: oat-1
   Evidence: PMID 12883891, 12856180, 11023036, 1554704, 18021224, 4553030, 793184, 8725559, 8781017, 12739169

3662. transport of leukotriene F4 (cytosol to extracellular)
   leukotriene F4 [cytosol] <=> leukotriene F4 [extracellular]
   Genes: oat-1
   Evidence: PMID 12883891, 12856180, 11023036, 1554704, 18021224, 4553030, 793184, 8725559, 8781017, 12739169

3663. transport of reverse triiodthyronine (cytosol to extracellular)
   reverse triiodthyronine [cytosol] <=> reverse triiodthyronine [extracellular]
   Genes: Y70G10A.3 or F21G4.1
   Evidence: PMID 12883891, 12856180, 11023036, 1554704, 18021224, 4553030, 793184, 8725559, 8781017, 12739169

3664. transport of prostaglandin A1 (cytosol to extracellular)
   prostaglandin A1 [cytosol] <=> prostaglandin A1 [extracellular]
   Genes: oat-1
   Evidence: PMID 12883891, 12856180, 11023036, 1554704, 18021224, 4553030, 793184, 8725559, 8781017, 12739169

3665. transport of prostaglandin B1 (cytosol to extracellular)
   prostaglandin B1 [cytosol] <=> prostaglandin B1 [extracellular]
   Genes: oat-1
   Evidence: PMID 12883891, 12856180, 11023036, 1554704, 18021224, 4553030, 793184, 8725559, 8781017, 12739169

3666. transport of prostaglandin B2 (cytosol to extracellular)
   prostaglandin B2 [cytosol] <=> prostaglandin B2 [extracellular]
   Genes: oat-1
   Evidence: PMID 12883891, 12856180, 11023036, 1554704, 18021224, 4553030, 793184, 8725559, 8781017, 12739169

3667. transport of prostaglandin C1 (cytosol to extracellular)
   prostaglandin C1 [cytosol] <=> prostaglandin C1 [extracellular]
   Genes: oat-1
   Evidence: PMID 12883891, 12856180, 11023036, 1554704, 18021224, 4553030, 793184, 8725559, 8781017, 12739169

3668. transport of prostaglandin C2 (cytosol to extracellular)
   prostaglandin C2 [cytosol] <=> prostaglandin C2 [extracellular]
   Genes: oat-1
   Evidence: PMID 12883891, 12856180, 11023036, 1554704, 18021224, 4553030, 793184, 8725559, 8781017, 12739169

3669. transport of prostaglandin D1 (cytosol to extracellular)
   prostaglandin D1 [cytosol] <=> prostaglandin D1 [extracellular]
   Genes: oat-1
   Evidence: PMID 12883891, 12856180, 11023036, 1554704, 18021224, 4553030, 793184, 8725559, 8781017, 12739169

3670. transport of deoxyinosine (cytosol to extracellular)
   deoxyinosine [extracellular] + Na+ [extracellular] => deoxyinosine [cytosol] + Na+ [cytosol]
   Genes: slc-28.1 or slc-28.2
   Evidence: PMID 12856181, 10772724

3671. transport of deoxyinosine (cytosol to extracellular)
   deoxyinosine [cytosol] => deoxyinosine [extracellular]
   Genes: ent-4
   Evidence: PMID 12838422, 12006583, 14747464, 16595656, 17187757, 17279066, 7479738

3672. transport of deoxyinosine (cytosol to extracellular)
   deoxyinosine [extracellular] + 2 Na+ [extracellular] => deoxyinosine [cytosol] + 2 Na+ [cytosol]
   Genes: slc-28.1
   Evidence: PMID 12856181

3673. transport of sulfotaurolithocholate (cytosol to extracellular)
   ATP [cytosol] + H2O [cytosol] + sulfotaurolithocholate [cytosol] => ADP [cytosol] + H+ [cytosol] + Pi [cytosol] + sulfotaurolithocholate [extracellular]
   Genes: mrp-1
   Evidence: PMID 17404808

3674. transport of riboflavin (cytosol to extracellular)
   riboflavin [cytosol] <=> riboflavin [extracellular]

3675. transport of riboflavin (cytosol to extracellular)
   ATP [cytosol] + H2O [cytosol] + riboflavin [extracellular] => ADP [cytosol] + H+ [cytosol] + Pi [cytosol] + riboflavin [cytosol]
   Genes: rft-1

3676. Secretion of Riboflavin
   ATP [cytosol] + H2O [cytosol] + riboflavin [cytosol] => ADP [cytosol] + H+ [cytosol] + Pi [cytosol] + riboflavin [extracellular]
   Genes: rft-2 or rft-1
   Evidence: PMID 21854757, 20463145, 8504119
   Note: https://doi.org/10.1258/000456306775141713 chapter 12, page 291-292

3677. Release of B12 by SIMPle Diffusion
   cobamide-coenzyme [cytosol] => cobamide-coenzyme [extracellular]
   Note: https://books.google.se/books/about/Advanced_Nutrition_and_Human_Metabolism.html?id=6CBrPX8oIX8C Sareen S. Gropper, Jack L. Smith, James L. Groff (2009) Advanced nutrition and human metabolism, Wadsworth cengage learning, 5th edition, page 359-360.

3678. Transport of Adenosylcobalamin into the Intestine
   cobamide-coenzyme [extracellular] => cobamide-coenzyme [cytosol]
   Genes: cubn-1 and amn-1
   Evidence: PMID 19832808
   Note: Janos Zempleni, Robert B. Rucker, Donald B. McCormick, John W. Suttie (2007) Handbook of vitamins, CRC press, chapter 13, page 418-422

3679. Transport of Glycylproline by the Apical Pept1 Amino Acid Transporters
   H+ [extracellular] + Glycylproline [extracellular] => H+ [cytosol] + Glycylproline [cytosol]
   Genes: pept-1
   Evidence: PMID 7858848, 14965252, 14977407, 10330047

3680. Transport of Glycylproline
   Glycylproline [cytosol] <=> Glycylproline [extracellular]
   Evidence: PMID 24870542

3681. transport of nitrite (cytosol to extracellular)
   nitrite [cytosol] <=> nitrite [extracellular]

3682. Nitrite Dioxide Transport, Assumed Diffusion
   H+ [extracellular] + nitrite [extracellular] <=> H+ [cytosol] + nitrite [cytosol]

3683. Transport of Leucylleucine by the Apical Pept1 Amino Acid Transporters
   H+ [extracellular] + Leucylleucine [extracellular] => H+ [cytosol] + Leucylleucine [cytosol]
   Genes: pept-1
   Evidence: PMID 7858848, 14965252, 14977407, 10330047

3684. Transport of Leucylleucine, Reversible
   Leucylleucine [cytosol] <=> Leucylleucine [extracellular]
   Evidence: PMID 24870542

3685. Transport of Prolylglycine by the Apical Pept1 Amino Acid Transporters
   H+ [extracellular] + L-Prolinylglycine [extracellular] => H+ [cytosol] + L-Prolinylglycine [cytosol]
   Genes: pept-1
   Evidence: PMID 7858848, 14965252, 14977407, 10330047

3686. Transport of Prolylglycine
   L-Prolinylglycine [cytosol] <=> L-Prolinylglycine [extracellular]
   Evidence: PMID 24870542

3687. transport of N-acetylneuraminate (cytosol to lysosome)
   H+ [cytosol] + N-acetylneuraminate [cytosol] <=> H+ [lysosome] + N-acetylneuraminate [lysosome]
   Genes: slc-17.2

3688. Transport of Taurine by Pat1
   H+ [extracellular] + taurine [extracellular] => H+ [cytosol] + taurine [cytosol]
   Genes: slc-36.1 or slc-36.2
   Evidence: PMID 19074966, 18195088, 18400692, 15345686, 17123464, 11416204

3689. Secretion of Taurine
   taurine [cytosol] => taurine [extracellular]
   Evidence: PMID 14992263

3690. transport of histamine (cytosol to extracellular)
   2 ATP [cytosol] + 2 H2O [cytosol] + 3 histamine [cytosol] => 2 ADP [cytosol] + 2 H+ [cytosol] + 3 histamine [extracellular] + 2 Pi [cytosol]
   Genes: cat-1

3691. transport of D-aspartate (cytosol to extracellular)
   D-aspartate [extracellular] + H+ [extracellular] + K+ [cytosol] + 3 Na+ [extracellular] => D-aspartate [cytosol] + H+ [cytosol] + K+ [extracellular] + 3 Na+ [cytosol]
   Genes: glt-4 or glt-1

3692. D-Aspartate Transport, Extracellular
   D-aspartate [cytosol] <=> D-aspartate [extracellular]
   Note: D-aspartate may exit by diffusion or require specific transporters.

3693. Transport of Vitamin K into Lymph
   phylloquinone [cytosol] => phylloquinone [extracellular]
   Evidence: PMID 18841274

3694. transport of phylloquinone (cytosol to extracellular)
   ATP [cytosol] + H2O [cytosol] + phylloquinone [extracellular] => ADP [cytosol] + H+ [cytosol] + phylloquinone [cytosol] + Pi [cytosol]

3695. transport of calcitriol (cytosol to nucleus)
   calcitriol [cytosol] <=> calcitriol [nucleus]
   Evidence: PMID 16374421

3696. transport of LTD4 (cytosol to endoplasmic reticulum)
   LTD4 [cytosol] <=> LTD4 [endoplasmic reticulum]

3697. transport of leukotriene A4 (cytosol to endoplasmic reticulum)
   leukotriene A4 [cytosol] <=> leukotriene A4 [endoplasmic reticulum]

3698. transport of leukotriene B4 (cytosol to endoplasmic reticulum)
   leukotriene B4 [cytosol] <=> leukotriene B4 [endoplasmic reticulum]

3699. transport of D-proline (cytosol to lysosome)
   D-proline [cytosol] + H+ [cytosol] <=> D-proline [lysosome] + H+ [lysosome]
   Genes: slc-36.1 or slc-36.2

3700. transport of D-proline (cytosol to extracellular)
   D-proline [extracellular] + H+ [extracellular] => D-proline [cytosol] + H+ [cytosol]
   Genes: slc-36.1 or slc-36.2

3701. D-Proline Transport, Extracellular
   D-proline [cytosol] <=> D-proline [extracellular]
   Note: added during gap-filling. Diffusion into the blood is assumed.

3702. transport of etiocholanolone (cytosol to endoplasmic reticulum)
   etiocholanolone [cytosol] <=> etiocholanolone [endoplasmic reticulum]

3703. Transport of 3Alpha-Hydroxy-5Beta-Androstan-17-One, Endoplasmatic Reticulum
   ATP [cytosol] + etiocholanolone [endoplasmic reticulum] + H2O [cytosol] => ADP [cytosol] + etiocholanolone [cytosol] + H+ [cytosol] + Pi [cytosol]
   Evidence: PMID 15290871

3704. transport of etiocholanolone (cytosol to extracellular)
   etiocholanolone [cytosol] <=> etiocholanolone [extracellular]

3705. Transport of 3Alpha-Hydroxy-5Beta-Androstan-17-One, Extracellular
   ATP [cytosol] + etiocholanolone [cytosol] + H2O [cytosol] => ADP [cytosol] + etiocholanolone [extracellular] + H+ [cytosol] + Pi [cytosol]
   Genes: pgp-1 or pgp-9
   Evidence: PMID 15290871

3706. Vitamin Transport by ABCa4
   ATP [cytosol] + H2O [cytosol] + retinal [extracellular] => ADP [cytosol] + H+ [cytosol] + Pi [cytosol] + retinal [cytosol]
   Genes: abt-2

3707. Transport of Retinal
   retinal [cytosol] <=> retinal [extracellular]
   Evidence: PMID 24870542

3708. Transport of 6Z,9Z-Octadecadienoylcarnitine
   (6Z,9Z)-octadecadienoylcarnitine [cytosol] + Na+ [cytosol] => (6Z,9Z)-octadecadienoylcarnitine [extracellular] + Na+ [extracellular]
   Genes: oct-1

3709. Transport of 6Z,9Z-Octadecadienoylcarnitine
   (6Z,9Z)-octadecadienoylcarnitine [extracellular] <=> (6Z,9Z)-octadecadienoylcarnitine [cytosol]

3710. Transport of L-Oleoylcarnitine
   Na+ [cytosol] + octadecenoylcarnitine(5) [cytosol] => Na+ [extracellular] + octadecenoylcarnitine(5) [extracellular]
   Genes: oct-1

3711. Transport of L-Oleoylcarnitine
   octadecenoylcarnitine(5) [extracellular] <=> octadecenoylcarnitine(5) [cytosol]

3712. Transport of O-Octadecanoyl-R-Carnitine
   Na+ [cytosol] + stearoylcarnitine [cytosol] => Na+ [extracellular] + stearoylcarnitine [extracellular]
   Genes: oct-1

3713. Transport of O-Octadecanoyl-R-Carnitine
   stearoylcarnitine [extracellular] <=> stearoylcarnitine [cytosol]

3714. Transport of Palmitoleoyl-Carnitine
   Na+ [cytosol] + palmitoleoyl-carnitine [cytosol] => Na+ [extracellular] + palmitoleoyl-carnitine [extracellular]
   Genes: oct-1

3715. Transport of Palmitoleoyl-Carnitine
   palmitoleoyl-carnitine [extracellular] <=> palmitoleoyl-carnitine [cytosol]

3716. Transport of Tetradecanoyl Carnitine, Sodium Symport, EC 3.1.1.4
   Na+ [cytosol] + tetradecenoylcarnitine(5) [cytosol] <=> Na+ [extracellular] + tetradecenoylcarnitine(5) [extracellular]

3717. Transport of Tetradecanoyl Carnitine
   tetradecenoylcarnitine(5) [extracellular] <=> tetradecenoylcarnitine(5) [cytosol]
   Evidence: PMID 19720082

3718. Transport of 12-Hydroperoxyeicosa-5, 8, 10, 14-Tetraenoate, by FATP, EC 3.1.1.4
   12(S)-HPETE [cytosol] + ATP [cytosol] + H2O [cytosol] => 12(S)-HPETE [extracellular] + ADP [cytosol] + H+ [cytosol] + Pi [cytosol]
   Evidence: PMID 9831619, 5555776, 23104810

3719. Transport of 12-Hydroperoxyeicosa-5, 8, 10, 14-Tetraenoate, by Diffusion
   12(S)-HPETE [extracellular] => 12(S)-HPETE [cytosol]
   Evidence: PMID 17494091, 17164132, 8593700

3720. Transport of 15(S)-HPETE, Active Transport, EC 3.1.1.4
   15(S)-HPETE [cytosol] + ATP [cytosol] + H2O [cytosol] => 15(S)-HPETE [extracellular] + ADP [cytosol] + H+ [cytosol] + Pi [cytosol]
   Evidence: PMID 23104810

3721. Transport of 15(S)-HPETE, Diffusion
   15(S)-HPETE [extracellular] => 15(S)-HPETE [cytosol]
   Evidence: PMID 17494091, 17164132, 8593700

3722. Transport of 5-Amino-4-Oxopentanoate, Proton Symport, EC 3.1.1.4
   5-aminolevulinate [cytosol] + 2 H+ [cytosol] <=> 5-aminolevulinate [extracellular] + 2 H+ [extracellular]
   Genes: pept-1
   Evidence: PMID 19789362

3723. 5-Aminolevulinate Transport in via Proton Symport
   5-aminolevulinate [extracellular] + H+ [extracellular] => 5-aminolevulinate [cytosol] + H+ [cytosol]
   Genes: pept-1 or slc-36.1 or slc-36.2
   Evidence: PMID 19789362

3724. Transport of 11, 12-EET, FATP
   11,12-EET [cytosol] + ATP [cytosol] + H2O [cytosol] => 11,12-EET [extracellular] + ADP [cytosol] + H+ [cytosol] + Pi [cytosol]
   Evidence: PMID 23104810

3725. Transport of 11, 12-EET, Diffusion
   11,12-EET [extracellular] => 11,12-EET [cytosol]
   Evidence: PMID 17494091, 17164132, 8593700

3726. Transport of 14, 15-EET, Active Transport
   14,15-EET [cytosol] + ATP [cytosol] + H2O [cytosol] => 14,15-EET [extracellular] + ADP [cytosol] + H+ [cytosol] + Pi [cytosol]
   Evidence: PMID 9831619, 5555776, 23104810

3727. Transport of 14, 15-EET, Diffusion
   14,15-EET [extracellular] => 14,15-EET [cytosol]
   Evidence: PMID 17494091, 17164132, 8593700

3728. Transport of 12S-HHT, FATP
   12(S)-HHT [cytosol] + ATP [cytosol] + H2O [cytosol] => 12(S)-HHT [extracellular] + ADP [cytosol] + H+ [cytosol] + Pi [cytosol]
   Evidence: PMID 24653705, 9831619, 5555776, 23104810

3729. Transport of 12S-HHT by Diffusion
   12(S)-HHT [extracellular] => 12(S)-HHT [cytosol]
   Evidence: PMID 17494091, 17164132, 8593700

3730. Transport of 15-Hydroxy- (8Z, 11Z, 13E)-Eicosatrienoate, Active Transport
   15(S)-HETrE [cytosol] + ATP [cytosol] + H2O [cytosol] => 15(S)-HETrE [extracellular] + ADP [cytosol] + H+ [cytosol] + Pi [cytosol]
   Evidence: PMID 24653705, 9831619, 5555776, 23104810

3731. Transport of 15-Hydroxy- (8Z, 11Z, 13E)-Eicosatrienoate, Active
   15(S)-HETrE [extracellular] + ATP [cytosol] + H2O [cytosol] => 15(S)-HETrE [cytosol] + ADP [cytosol] + H+ [cytosol] + Pi [cytosol]
   Genes: acs-20
   Evidence: PMID 16868315, 17901542, 16357361, 17495600

3732. Transport of 15(S)-HEPE, Active Transport
   15(S)-HEPE [cytosol] + ATP [cytosol] + H2O [cytosol] => 15(S)-HEPE [extracellular] + ADP [cytosol] + H+ [cytosol] + Pi [cytosol]
   Evidence: PMID 24653705, 9831619, 5555776, 23104810

3733. Transport of 15(S)-HEPE, Diffusion
   15(S)-HEPE [extracellular] => 15(S)-HEPE [cytosol]
   Evidence: PMID 17494091, 17164132, 8593700

3734. Transport of 14, 15-DIHETE, Active Transport
   14,15-DiHETE [cytosol] + ATP [cytosol] + H2O [cytosol] => 14,15-DiHETE [extracellular] + ADP [cytosol] + H+ [cytosol] + Pi [cytosol]
   Evidence: PMID 24653705, 9831619, 5555776, 23104810

3735. Transport of 14, 15-DIHETE, Diffusion
   14,15-DiHETE [extracellular] => 14,15-DiHETE [cytosol]
   Evidence: PMID 17494091, 17164132, 8593700

3736. Transport of Thromboxane B2
   ATP [cytosol] + H2O [cytosol] + thromboxane B2 [cytosol] => ADP [cytosol] + H+ [cytosol] + Pi [cytosol] + thromboxane B2 [extracellular]
   Evidence: PMID 15070098

3737. Transport of L-Normetanephrine
   normetanephrine [extracellular] <=> normetanephrine [cytosol]
   Evidence: PMID 24870542

3738. L-Normetanephrine Seceretion via Secretory Vesicle (ATP Driven)
   2 ATP [cytosol] + 2 H2O [cytosol] + 3 normetanephrine [cytosol] => 2 ADP [cytosol] + 2 H+ [cytosol] + 3 normetanephrine [extracellular] + 2 Pi [cytosol]
   Evidence: PMID 21749716

3739. N-Acetylneuraminate Proton Symport, EC 3.1.4.12
   H+ [extracellular] + N-acetylneuraminate [extracellular] => H+ [cytosol] + N-acetylneuraminate [cytosol]
   Evidence: PMID 21749716

3740. N-Acetylneuraminate Export
   N-acetylneuraminate [cytosol] => N-acetylneuraminate [extracellular]
   Evidence: PMID 25901891

3741. Transprot of Taurolithocholate, Peroxisomal
   taurolithocholate [cytosol] <=> taurolithocholate [peroxisome]

3742. ABC-type xenobiotic transporter, EC 7.6.2.2, 7.6.2.1
   ATP [cytosol] + H2O [cytosol] + 1-Docosahexenoylglycerophosphocholine (Delta 4, 7, 10, 13, 16, 19), Sn1-Lpc (22:6) [cytosol] => ADP [cytosol] + H+ [cytosol] + Pi [cytosol] + 1-Docosahexenoylglycerophosphocholine (Delta 4, 7, 10, 13, 16, 19), Sn1-Lpc (22:6) [extracellular]
   Genes: pgp-1 or pgp-9 or tat-2 or abt-2 or tat-3
   Evidence: PMID 9070263, 11355874, 25947375

3743. ABC-type xenobiotic transporter, EC 7.6.2.2, 7.6.2.1
   1-Docosahexenoylglycerophosphocholine (Delta 4, 7, 10, 13, 16, 19), Sn1-Lpc (22:6) [extracellular] => 1-Docosahexenoylglycerophosphocholine (Delta 4, 7, 10, 13, 16, 19), Sn1-Lpc (22:6) [cytosol]
   Evidence: PMID 10856719

3744. Transport of 2-Linoleoylglycerophosphocholine, EC 7.6.2.2, 7.6.2.1
   ATP [cytosol] + H2O [cytosol] + 2-Linoleoylglycerophosphocholine [cytosol] => ADP [cytosol] + H+ [cytosol] + Pi [cytosol] + 2-Linoleoylglycerophosphocholine [extracellular]
   Genes: pgp-1 or pgp-9 or tat-2 or abt-2 or tat-3
   Evidence: PMID 9070263, 11355874, 25947375

3745. Transport of 2-Linoleoylglycerophosphocholine, Vescicular
   2-Linoleoylglycerophosphocholine [extracellular] => 2-Linoleoylglycerophosphocholine [cytosol]
   Evidence: PMID 10856719

3746. Transport of 2-Oleoylglycerophosphocholine, EC 7.6.2.2, 7.6.2.1
   ATP [cytosol] + H2O [cytosol] + 2-Oleoylglycerophosphocholine [cytosol] => ADP [cytosol] + H+ [cytosol] + Pi [cytosol] + 2-Oleoylglycerophosphocholine [extracellular]
   Genes: pgp-1 or pgp-9 or tat-2 or abt-2 or tat-3
   Evidence: PMID 9070263, 11355874, 25947375

3747. Transport of 2-Oleoylglycerophosphocholine, Vescicular
   2-Oleoylglycerophosphocholine [extracellular] => 2-Oleoylglycerophosphocholine [cytosol]
   Evidence: PMID 10856719

3748. Transport of 2-Stearoylglycerophosphocholine, EC 7.6.2.2, 7.6.2.1
   ATP [cytosol] + H2O [cytosol] + 2-Stearoylglycerophosphocholine [cytosol] => ADP [cytosol] + H+ [cytosol] + Pi [cytosol] + 2-Stearoylglycerophosphocholine [extracellular]
   Genes: pgp-1 or pgp-9 or tat-2 or abt-2 or tat-3
   Evidence: PMID 9070263, 11355874, 25947375

3749. Transport of 2-Stearoylglycerophosphocholine, Vescicular
   2-Stearoylglycerophosphocholine [extracellular] => 2-Stearoylglycerophosphocholine [cytosol]
   Evidence: PMID 10856719

3750. Transport of 1-Arachidonoyl-Glycero-3-Phosphocholine, EC 7.6.2.2, 7.6.2.1
   ATP [cytosol] + H2O [cytosol] + 1-Arachidonoyl-Glycero-3-Phosphocholine [cytosol] => ADP [cytosol] + H+ [cytosol] + Pi [cytosol] + 1-Arachidonoyl-Glycero-3-Phosphocholine [extracellular]
   Genes: pgp-1 or pgp-9 or tat-2 or abt-2 or tat-3
   Evidence: PMID 9070263, 11355874, 25947375

3751. Transport of 1-Arachidonoyl-Glycero-3-Phosphocholine, Vescicular
   1-Arachidonoyl-Glycero-3-Phosphocholine [extracellular] => 1-Arachidonoyl-Glycero-3-Phosphocholine [cytosol]
   Evidence: PMID 10856719

3752. Transport of 1-Docosahexaenoylglycerophosphocholine, EC 7.6.2.2, 7.6.2.1
   ATP [cytosol] + H2O [cytosol] + 1-Docosahexaenoylglycerophosphocholine [cytosol] => ADP [cytosol] + H+ [cytosol] + Pi [cytosol] + 1-Docosahexaenoylglycerophosphocholine [extracellular]
   Genes: pgp-1 or pgp-9 or tat-2 or abt-2 or tat-3
   Evidence: PMID 9070263, 11355874, 25947375

3753. Transport of 1-Docosahexaenoylglycerophosphocholine, Vescicular
   1-Docosahexaenoylglycerophosphocholine [extracellular] => 1-Docosahexaenoylglycerophosphocholine [cytosol]
   Evidence: PMID 10856719

3754. Transport of 1-Eicosadienoylglycerophosphocholine (Delta 11, 14), EC 7.6.2.2, 7.6.2.1
   ATP [cytosol] + H2O [cytosol] + 1-Eicosadienoylglycerophosphocholine (Delta 11,14) [cytosol] => ADP [cytosol] + H+ [cytosol] + Pi [cytosol] + 1-Eicosadienoylglycerophosphocholine (Delta 11,14) [extracellular]
   Genes: pgp-1 or pgp-9 or tat-2 or abt-2 or tat-3
   Evidence: PMID 9070263, 11355874, 25947375

3755. Transport of 1-Eicosadienoylglycerophosphocholine (Delta 11, 14), Vescicular
   1-Eicosadienoylglycerophosphocholine (Delta 11,14) [extracellular] => 1-Eicosadienoylglycerophosphocholine (Delta 11,14) [cytosol]
   Evidence: PMID 10856719

3756. Transport of 1-Eicosatrienoylglycerophosphocholine (Delta 11, 14, 17), EC 7.6.2.2, 7.6.2.1
   ATP [cytosol] + H2O [cytosol] + 1-Eicosatrienoylglycerophosphocholine (Delta 11, 14, 17) [cytosol] => ADP [cytosol] + H+ [cytosol] + Pi [cytosol] + 1-Eicosatrienoylglycerophosphocholine (Delta 11, 14, 17) [extracellular]
   Genes: pgp-1 or pgp-9 or tat-2 or abt-2 or tat-3
   Evidence: PMID 9070263, 11355874, 25947375

3757. transport of 1-Eicosatrienoylglycerophosphocholine (cytosol to extracellular)
   1-Eicosatrienoylglycerophosphocholine (Delta 11, 14, 17) [extracellular] => 1-Eicosatrienoylglycerophosphocholine (Delta 11, 14, 17) [cytosol]
   Evidence: PMID 10856719

3758. Transport of 1-Heptadecanoylglycerophosphocholine, EC 7.6.2.2, 7.6.2.1
   ATP [cytosol] + H2O [cytosol] + 1-Heptadecanoylglycerophosphocholine [cytosol] => ADP [cytosol] + H+ [cytosol] + Pi [cytosol] + 1-Heptadecanoylglycerophosphocholine [extracellular]
   Genes: pgp-1 or pgp-9 or tat-2 or abt-2 or tat-3
   Evidence: PMID 9070263, 11355874, 25947375

3759. Transport of 1-Heptadecanoylglycerophosphocholine, Vescicular
   1-Heptadecanoylglycerophosphocholine [extracellular] => 1-Heptadecanoylglycerophosphocholine [cytosol]
   Evidence: PMID 10856719

3760. Transport of 1-Linoleoylglycerophosphocholine (Delta 9, 12), EC 7.6.2.2, 7.6.2.1
   ATP [cytosol] + H2O [cytosol] + 1-Linoleoylglycerophosphocholine (Delta 9,12) [cytosol] => ADP [cytosol] + H+ [cytosol] + Pi [cytosol] + 1-Linoleoylglycerophosphocholine (Delta 9,12) [extracellular]
   Genes: pgp-1 or pgp-9 or tat-2 or abt-2 or tat-3
   Evidence: PMID 9070263, 11355874, 25947375

3761. Transport of 1-Linoleoylglycerophosphocholine (Delta 9, 12), Vescicular, EC 7.6.2.2, 7.6.2.1
   1-Linoleoylglycerophosphocholine (Delta 9,12) [extracellular] => 1-Linoleoylglycerophosphocholine (Delta 9,12) [cytosol]
   Evidence: PMID 10856719

3762. Transport of 1-Myristoylglycerophosphocholine, EC 7.6.2.2, 7.6.2.1
   ATP [cytosol] + H2O [cytosol] + 1-Myristoylglycerophosphocholine [cytosol] => ADP [cytosol] + H+ [cytosol] + Pi [cytosol] + 1-Myristoylglycerophosphocholine [extracellular]
   Genes: pgp-1 or pgp-9 or tat-2 or abt-2 or tat-3
   Evidence: PMID 9070263, 11355874, 25947375

3763. Transport of 1-Myristoylglycerophosphocholine, Vescicular
   1-Myristoylglycerophosphocholine [extracellular] => 1-Myristoylglycerophosphocholine [cytosol]
   Evidence: PMID 10856719

3764. Transport of 1-Pentadecanoylglycerophosphocholine, Sn1-Lpc (15:0), EC 7.6.2.2, 7.6.2.1
   ATP [cytosol] + H2O [cytosol] + 1-Pentadecanoylglycerophosphocholine, Sn1-Lpc (15:0) [cytosol] => ADP [cytosol] + H+ [cytosol] + Pi [cytosol] + 1-Pentadecanoylglycerophosphocholine, Sn1-Lpc (15:0) [extracellular]
   Genes: pgp-1 or pgp-9 or tat-2 or abt-2 or tat-3
   Evidence: PMID 9070263, 11355874, 25947375

3765. Transport of 1-Pentadecanoylglycerophosphocholine, Sn1-Lpc (15:0), Vescicular
   1-Pentadecanoylglycerophosphocholine, Sn1-Lpc (15:0) [extracellular] => 1-Pentadecanoylglycerophosphocholine, Sn1-Lpc (15:0) [cytosol]
   Evidence: PMID 10856719

3766. transport of 1-Octadeca-Trienoylglycerophosphocholine (cytosol to extracellular), EC 7.6.2.2, 7.6.2.1
   ATP [cytosol] + H2O [cytosol] + 1-Octadeca-Trienoylglycerophosphocholine, Sn1-Lpc (18:3, Delta 9, 12, 15) [cytosol] => ADP [cytosol] + H+ [cytosol] + Pi [cytosol] + 1-Octadeca-Trienoylglycerophosphocholine, Sn1-Lpc (18:3, Delta 9, 12, 15) [extracellular]
   Genes: pgp-1 or pgp-9 or tat-2 or abt-2 or tat-3
   Evidence: PMID 9070263, 11355874, 25947375

3767. transport of 1-Octadeca-Trienoylglycerophosphocholine (cytosol to extracellular)
   1-Octadeca-Trienoylglycerophosphocholine, Sn1-Lpc (18:3, Delta 9, 12, 15) [extracellular] => 1-Octadeca-Trienoylglycerophosphocholine, Sn1-Lpc (18:3, Delta 9, 12, 15) [cytosol]
   Evidence: PMID 10856719

3768. transport of 1-Octadeca-Trienoylglycerophosphocholine (cytosol to extracellular), EC 7.6.2.2, 7.6.2.1
   ATP [cytosol] + H2O [cytosol] + 1-Octadeca-Trienoylglycerophosphocholine, Sn1-Lpc (18:3, Delta 6, 9, 12) [cytosol] => ADP [cytosol] + H+ [cytosol] + Pi [cytosol] + 1-Octadeca-Trienoylglycerophosphocholine, Sn1-Lpc (18:3, Delta 6, 9, 12) [extracellular]
   Genes: pgp-1 or pgp-9 or tat-2 or abt-2 or tat-3
   Evidence: PMID 9070263, 11355874, 25947375

3769. transport of 1-Octadeca-Trienoylglycerophosphocholine (cytosol to extracellular)
   1-Octadeca-Trienoylglycerophosphocholine, Sn1-Lpc (18:3, Delta 6, 9, 12) [extracellular] => 1-Octadeca-Trienoylglycerophosphocholine, Sn1-Lpc (18:3, Delta 6, 9, 12) [cytosol]
   Evidence: PMID 10856719

3770. Transport of 1-NoNADecanoylglycerophosphocholine, Sn1-Lpc (19:0), EC 7.6.2.2, 7.6.2.1
   ATP [cytosol] + H2O [cytosol] + 1-Nonadecanoylglycerophosphocholine, Sn1-Lpc (19:0) [cytosol] => ADP [cytosol] + H+ [cytosol] + Pi [cytosol] + 1-Nonadecanoylglycerophosphocholine, Sn1-Lpc (19:0) [extracellular]
   Genes: pgp-1 or pgp-9 or tat-2 or abt-2 or tat-3
   Evidence: PMID 9070263, 11355874, 25947375

3771. Transport of 1-NoNADecanoylglycerophosphocholine, Sn1-Lpc (19:0), Vescicular, EC 7.6.2.2, 7.6.2.1
   1-Nonadecanoylglycerophosphocholine, Sn1-Lpc (19:0) [extracellular] => 1-Nonadecanoylglycerophosphocholine, Sn1-Lpc (19:0) [cytosol]
   Evidence: PMID 10856719

3772. Transport of 1-Eicosenoylglycerophosphocholine (Delta 11) , Sn1-Lpc (20:1), EC 7.6.2.2, 7.6.2.1
   ATP [cytosol] + H2O [cytosol] + 1-Eicosenoylglycerophosphocholine (Delta 11) ,Sn1-Lpc (20:1) [cytosol] => ADP [cytosol] + H+ [cytosol] + Pi [cytosol] + 1-Eicosenoylglycerophosphocholine (Delta 11) ,Sn1-Lpc (20:1) [extracellular]
   Genes: pgp-1 or pgp-9 or tat-2 or abt-2 or tat-3
   Evidence: PMID 9070263, 11355874, 25947375

3773. transport of 1-Eicosenoylglycerophosphocholine... (cytosol to extracellular), EC 7.6.2.2, 7.6.2.1
   1-Eicosenoylglycerophosphocholine (Delta 11) ,Sn1-Lpc (20:1) [extracellular] => 1-Eicosenoylglycerophosphocholine (Delta 11) ,Sn1-Lpc (20:1) [cytosol]
   Evidence: PMID 10856719

3774. ABC-type xenobiotic transporter, EC 7.6.2.2, 7.6.2.1
   ATP [cytosol] + H2O [cytosol] + 1-Dihomo-Linolenoylglycerophosphocholine (20:3, Delta 8, 11, 14), Lysopc A C20:3 [cytosol] => ADP [cytosol] + H+ [cytosol] + Pi [cytosol] + 1-Dihomo-Linolenoylglycerophosphocholine (20:3, Delta 8, 11, 14), Lysopc A C20:3 [extracellular]
   Genes: pgp-1 or pgp-9 or tat-2 or abt-2 or tat-3
   Evidence: PMID 9070263, 11355874, 25947375

3775. ABC-type xenobiotic transporter, EC 7.6.2.2, 7.6.2.1
   1-Dihomo-Linolenoylglycerophosphocholine (20:3, Delta 8, 11, 14), Lysopc A C20:3 [extracellular] => 1-Dihomo-Linolenoylglycerophosphocholine (20:3, Delta 8, 11, 14), Lysopc A C20:3 [cytosol]
   Evidence: PMID 10856719

3776. transport of 1-Eicosatetraenoylglycerophosphocholine... (cytosol to extracellular), EC 7.6.2.2, 7.6.2.1
   ATP [cytosol] + H2O [cytosol] + 1-Eicosatetraenoylglycerophosphocholine (Delta 8, 11, 14, 17), Sn1-Lpc (20:4) [cytosol] => ADP [cytosol] + H+ [cytosol] + Pi [cytosol] + 1-Eicosatetraenoylglycerophosphocholine (Delta 8, 11, 14, 17), Sn1-Lpc (20:4) [extracellular]
   Genes: pgp-1 or pgp-9 or tat-2 or abt-2 or tat-3
   Evidence: PMID 9070263, 11355874, 25947375

3777. ABC-type xenobiotic transporter, EC 7.6.2.2, 7.6.2.1
   1-Eicosatetraenoylglycerophosphocholine (Delta 8, 11, 14, 17), Sn1-Lpc (20:4) [extracellular] => 1-Eicosatetraenoylglycerophosphocholine (Delta 8, 11, 14, 17), Sn1-Lpc (20:4) [cytosol]
   Evidence: PMID 10856719

3778. ABC-type xenobiotic transporter, EC 7.6.2.2, 7.6.2.1
   ATP [cytosol] + H2O [cytosol] + 1-Eicosapentenoylglycerophosphocholine (Delta 5, 8, 11, 14, 17), Sn1-Lpc (20:5) [cytosol] => ADP [cytosol] + H+ [cytosol] + Pi [cytosol] + 1-Eicosapentenoylglycerophosphocholine (Delta 5, 8, 11, 14, 17), Sn1-Lpc (20:5) [extracellular]
   Genes: pgp-1 or pgp-9 or tat-2 or abt-2 or tat-3
   Evidence: PMID 9070263, 11355874, 25947375

3779. ABC-type xenobiotic transporter, EC 7.6.2.2, 7.6.2.1
   1-Eicosapentenoylglycerophosphocholine (Delta 5, 8, 11, 14, 17), Sn1-Lpc (20:5) [extracellular] => 1-Eicosapentenoylglycerophosphocholine (Delta 5, 8, 11, 14, 17), Sn1-Lpc (20:5) [cytosol]
   Evidence: PMID 10856719

3780. transport of 1-Docosatetraenoylglycerophosphocholine... (cytosol to extracellular), EC 7.6.2.2, 7.6.2.1
   ATP [cytosol] + H2O [cytosol] + 1-Docosatetraenoylglycerophosphocholine (Delta 7, 10, 13, 16), Sn1-Lpc (22:4) [cytosol] => ADP [cytosol] + H+ [cytosol] + Pi [cytosol] + 1-Docosatetraenoylglycerophosphocholine (Delta 7, 10, 13, 16), Sn1-Lpc (22:4) [extracellular]
   Genes: pgp-1 or pgp-9 or tat-2 or abt-2 or tat-3
   Evidence: PMID 9070263, 11355874, 25947375

3781. ABC-type xenobiotic transporter, EC 7.6.2.2, 7.6.2.1
   1-Docosatetraenoylglycerophosphocholine (Delta 7, 10, 13, 16), Sn1-Lpc (22:4) [extracellular] => 1-Docosatetraenoylglycerophosphocholine (Delta 7, 10, 13, 16), Sn1-Lpc (22:4) [cytosol]
   Evidence: PMID 10856719

3782. ABC-type xenobiotic transporter, EC 7.6.2.2, 7.6.2.1
   ATP [cytosol] + H2O [cytosol] + 1-Docosapentenoylglycerophosphocholine (Delta 7, 10, 13, 16, 19), Sn1-Lpc (22:5)-W3 [cytosol] => ADP [cytosol] + H+ [cytosol] + Pi [cytosol] + 1-Docosapentenoylglycerophosphocholine (Delta 7, 10, 13, 16, 19), Sn1-Lpc (22:5)-W3 [extracellular]
   Genes: pgp-1 or pgp-9 or tat-2 or abt-2 or tat-3
   Evidence: PMID 9070263, 11355874, 25947375

3783. ABC-type xenobiotic transporter, EC 7.6.2.2, 7.6.2.1
   1-Docosapentenoylglycerophosphocholine (Delta 7, 10, 13, 16, 19), Sn1-Lpc (22:5)-W3 [extracellular] => 1-Docosapentenoylglycerophosphocholine (Delta 7, 10, 13, 16, 19), Sn1-Lpc (22:5)-W3 [cytosol]
   Evidence: PMID 10856719

3784. ABC-type xenobiotic transporter, EC 7.6.2.2, 7.6.2.1
   ATP [cytosol] + H2O [cytosol] + 1-Docosapentenoylglycerophosphocholine (Delta 4, 7, 10, 13, 16), Sn1-Lpc (22:5)-W6 [cytosol] => ADP [cytosol] + H+ [cytosol] + Pi [cytosol] + 1-Docosapentenoylglycerophosphocholine (Delta 4, 7, 10, 13, 16), Sn1-Lpc (22:5)-W6 [extracellular]
   Genes: pgp-1 or pgp-9 or tat-2 or abt-2 or tat-3
   Evidence: PMID 9070263, 11355874, 25947375

3785. ABC-type xenobiotic transporter, EC 7.6.2.2, 7.6.2.1
   1-Docosapentenoylglycerophosphocholine (Delta 4, 7, 10, 13, 16), Sn1-Lpc (22:5)-W6 [extracellular] => 1-Docosapentenoylglycerophosphocholine (Delta 4, 7, 10, 13, 16), Sn1-Lpc (22:5)-W6 [cytosol]
   Evidence: PMID 10856719

3786. Transport of 1-Lignocericylglycerophosphocholine (24:0), Lysopc A C24, EC 7.6.2.2, 7.6.2.1
   ATP [cytosol] + H2O [cytosol] + 1-Lignocericylglycerophosphocholine (24:0), Lysopc A C24 [cytosol] => ADP [cytosol] + H+ [cytosol] + Pi [cytosol] + 1-Lignocericylglycerophosphocholine (24:0), Lysopc A C24 [extracellular]
   Genes: pgp-1 or pgp-9 or tat-2 or abt-2 or tat-3
   Evidence: PMID 9070263, 11355874, 25947375

3787. transport of 1-Lignocericylglycerophosphocholine (cytosol to extracellular), EC 7.6.2.2, 7.6.2.1
   1-Lignocericylglycerophosphocholine (24:0), Lysopc A C24 [extracellular] => 1-Lignocericylglycerophosphocholine (24:0), Lysopc A C24 [cytosol]
   Evidence: PMID 10856719

3788. Transport of 1-Oleoylglycerophosphocholine (Delta 9), EC 7.6.2.2, 7.6.2.1
   ATP [cytosol] + H2O [cytosol] + 1-Oleoylglycerophosphocholine (Delta 9) [cytosol] => ADP [cytosol] + H+ [cytosol] + Pi [cytosol] + 1-Oleoylglycerophosphocholine (Delta 9) [extracellular]
   Genes: pgp-1 or pgp-9 or tat-2 or abt-2 or tat-3
   Evidence: PMID 9070263, 11355874, 25947375

3789. Transport of 1-Oleoylglycerophosphocholine (Delta 9), Vescicular, EC 7.6.2.2, 7.6.2.1
   1-Oleoylglycerophosphocholine (Delta 9) [extracellular] => 1-Oleoylglycerophosphocholine (Delta 9) [cytosol]
   Evidence: PMID 10856719

3790. Transport of 1-Palmitoleoylglycerophosphocholine (Delta 9), EC 7.6.2.2, 7.6.2.1
   ATP [cytosol] + H2O [cytosol] + 1-Palmitoleoylglycerophosphocholine (Delta 9) [cytosol] => ADP [cytosol] + H+ [cytosol] + Pi [cytosol] + 1-Palmitoleoylglycerophosphocholine (Delta 9) [extracellular]
   Genes: pgp-1 or pgp-9 or tat-2 or abt-2 or tat-3
   Evidence: PMID 9070263, 11355874, 25947375

3791. Transport of 1-Palmitoleoylglycerophosphocholine (Delta 9), Vescicular, EC 7.6.2.2, 7.6.2.1
   1-Palmitoleoylglycerophosphocholine (Delta 9) [extracellular] => 1-Palmitoleoylglycerophosphocholine (Delta 9) [cytosol]
   Evidence: PMID 10856719

3792. Transport of 1-Stearoylglycerophosphocholine, EC 7.6.2.2, 7.6.2.1
   ATP [cytosol] + H2O [cytosol] + 1-Stearoylglycerophosphocholine [cytosol] => ADP [cytosol] + H+ [cytosol] + Pi [cytosol] + 1-Stearoylglycerophosphocholine [extracellular]
   Genes: pgp-1 or pgp-9 or tat-2 or abt-2 or tat-3
   Evidence: PMID 9070263, 11355874, 25947375

3793. Transport of 1-Stearoylglycerophosphocholine, Vescicular, EC 7.6.2.2, 7.6.2.1
   1-Stearoylglycerophosphocholine [extracellular] => 1-Stearoylglycerophosphocholine [cytosol]
   Evidence: PMID 10856719

3794. Transport of 1-Palmitoylglycerophosphocholine, EC 7.6.2.2, 7.6.2.1
   ATP [cytosol] + H2O [cytosol] + 1-Palmitoylglycerophosphocholine [cytosol] => ADP [cytosol] + H+ [cytosol] + Pi [cytosol] + 1-Palmitoylglycerophosphocholine [extracellular]
   Genes: pgp-1 or pgp-9 or tat-2 or abt-2 or tat-3
   Evidence: PMID 9070263, 11355874, 25947375

3795. Transport of 1-Palmitoylglycerophosphocholine, Vescicular, EC 7.6.2.2, 7.6.2.1
   1-Palmitoylglycerophosphocholine [extracellular] => 1-Palmitoylglycerophosphocholine [cytosol]
   Evidence: PMID 10856719

3796. Facilitated Diffusion via Aquaporin into Extracellular Space, EC 7.6.2.2
   methylamine [cytosol] <=> methylamine [extracellular]
   Genes: aqp-4
   Evidence: PMID 15948717

3797. Rh (methylamine)
   H+ [cytosol] + methylamine [extracellular] <=> H+ [extracellular] + methylamine [cytosol]
   Genes: rhr-1

3798. Uptake via Octn2 Transporter into Extracellular Space
   hexadecenoylcarnitine(9) [extracellular] + Na+ [extracellular] => hexadecenoylcarnitine(9) [cytosol] + Na+ [cytosol]
   Genes: glt-4 or oct-1
   Evidence: PMID 9685390, 11306651

3799. Passive Diffusion into Extracellular Space
   hexadecenoylcarnitine(9) [cytosol] <=> hexadecenoylcarnitine(9) [extracellular]
   Evidence: PMID 26037250

3800. Transport As Vitamin D
   calcitriol [extracellular] => calcitriol [cytosol]
   Genes: scav-3 or scav-2

3801. Assumed Passive Diffusion into Extracellular Space
   calcitriol [cytosol] => calcitriol [extracellular]